Organism: Lactococcus cremoris subsp. cremoris MG1363. Proteins placed by automatic annotation (unreviewed entries).

Sub-pathway: D-ribose 5-phosphate from beta-D-ribopyranose
Step 2 of 2: ribokinase (EC 2.7.1.15). Genes: rbsK (llmg_0785, A2RJD4)
  D-ribose + ATP = D-ribose 5-phosphate + ADP + H(+) [RHEA:13697]

Pathway: D-ribose degradation (carbohydrate metabolism) in Lactococcus cremoris subsp. cremoris MG1363.
